A KEGG organism pathway
Organism: Neoarius graeffei (lesser salmon catfish) (Eukaryotes > Animals > Fishes > Siluriformes)
Projected from a reference pathway through KEGG orthologs, so not all of it need apply to this organism.

Reaction sequence 1
Step 1: trans,trans-Farnesyl diphosphate => Presqualene diphosphate. 2 trans,trans-Farnesyl diphosphate <=> Diphosphate + Presqualene diphosphate (R00702, EC 2.5.1.21). Catalysed by farnesyl-diphosphate farnesyltransferase: fdft1 (132881522).
Step 2: Presqualene diphosphate => Squalene. Presqualene diphosphate + NADPH + H+ <=> Diphosphate + Squalene + NADP+ (R02872, EC 2.5.1.21). Catalysed by farnesyl-diphosphate farnesyltransferase: fdft1.
Step 3: Squalene => (S)-2,3-Epoxysqualene. Squalene + Oxygen + [Reduced NADPH---hemoprotein reductase] <=> (S)-2,3-Epoxysqualene + [Oxidized NADPH---hemoprotein reductase] + H2O (R02874, EC 1.14.14.17). Catalysed by squalene monooxygenase: sqlea (132867965).
Step 4: (S)-2,3-Epoxysqualene <=> Lanosterol (R03199, EC 5.4.99.7). Catalysed by lanosterol synthase: lss (132892002).
Step 5: Lanosterol => 4,4-Dimethyl-5alpha-cholesta-8,14,24-trien-3beta-ol. Lanosterol + 3 [Reduced NADPH---hemoprotein reductase] + 3 Oxygen <=> 4,4-Dimethyl-5alpha-cholesta-8,14,24-trien-3beta-ol + Formate + 3 [Oxidized NADPH---hemoprotein reductase] + 4 H2O (R05640, EC 1.14.14.154). Catalysed by sterol 14alpha-demethylase: cyp51a1 (132882236).
Step 6: 4,4-Dimethyl-5alpha-cholesta-8,14,24-trien-3beta-ol => 14-Demethyllanosterol. 14-Demethyllanosterol + NADP+ <=> 4,4-Dimethyl-5alpha-cholesta-8,14,24-trien-3beta-ol + NADPH + H+ (R05639, EC 1.3.1.70). Catalysed by Delta14-sterol reductase: tm7sf2 (132873535); Delta14-sterol reductase (lamin-B receptor): lbr (132883576).
Step 7: 14-Demethyllanosterol => 4alpha-Methylzymosterol-4-carboxylate. 14-Demethyllanosterol + 6 Ferrocytochrome b5 + 3 Oxygen + 6 H+ <=> 4alpha-Methylzymosterol-4-carboxylate + 6 Ferricytochrome b5 + 4 H2O (R07509, EC 1.14.18.9). Catalysed by methylsterol monooxygenase: msmo1 (132882750).
Step 8: 4alpha-Methylzymosterol-4-carboxylate => 3-Keto-4-methylzymosterol. 4alpha-Methylzymosterol-4-carboxylate + NADP+ <=> 3-Keto-4-methylzymosterol + NADPH + H+ + CO2 (R07494, EC 1.1.1.170). Catalysed by sterol-4alpha-carboxylate 3-dehydrogenase (decarboxylating): nsdhl (132890537).
Step 9: 3-Keto-4-methylzymosterol => 4alpha-Methylzymosterol. 3-Keto-4-methylzymosterol + NADPH + H+ <=> 4alpha-Methylzymosterol + NADP+ (R07495, EC 1.1.1.270). Catalysed by 17beta-estradiol 17-dehydrogenase / 3beta-hydroxysteroid 3-dehydrogenase: hsd17b7 (132885382).
Step 10: 4alpha-Methylzymosterol => 4alpha-Carboxy-5alpha-cholesta-8,24-dien-3beta-ol. 4alpha-Methylzymosterol + 6 Ferrocytochrome b5 + 3 Oxygen + 6 H+ <=> 4alpha-Carboxy-5alpha-cholesta-8,24-dien-3beta-ol + 6 Ferricytochrome b5 + 4 H2O (R12403, EC 1.14.18.9). Catalysed by methylsterol monooxygenase: msmo1.
Step 11: 4alpha-Carboxy-5alpha-cholesta-8,24-dien-3beta-ol => Zymosterone. 4alpha-Carboxy-5alpha-cholesta-8,24-dien-3beta-ol + NADP+ <=> Zymosterone + NADPH + H+ + CO2 (R12404, EC 1.1.1.170). Catalysed by sterol-4alpha-carboxylate 3-dehydrogenase (decarboxylating): nsdhl.
Step 12: Zymosterone => Zymosterol. Zymosterone + NADPH + H+ <=> Zymosterol + NADP+ (R12405, EC 1.1.1.270). Catalysed by 17beta-estradiol 17-dehydrogenase / 3beta-hydroxysteroid 3-dehydrogenase: hsd17b7.
Step 13: Zymosterol <=> 5alpha-Cholest-8-en-3beta-ol. Zymosterol + NADPH + H+ <=> 5alpha-Cholest-8-en-3beta-ol + NADP+ (R07498, EC 1.3.1.72). Catalysed by Delta24-sterol reductase: dhcr24 (132882960).
Step 14: 5alpha-Cholest-8-en-3beta-ol => Lathosterol. Lathosterol <=> 5alpha-Cholest-8-en-3beta-ol (R03353, EC 5.3.3.5). Catalysed by cholestenol Delta-isomerase: ebp (132896195).
Step 15: Lathosterol => 7-Dehydrocholesterol. Lathosterol + 2 Ferrocytochrome b5 + Oxygen + 2 H+ <=> 7-Dehydrocholesterol + 2 Ferricytochrome b5 + 2 H2O (R07215, EC 1.14.19.20). Catalysed by Delta7-sterol 5-desaturase: sc5d (132894967).
Step 16: 7-Dehydrocholesterol => Cholesterol. Cholesterol + NAD+ <=> 7-Dehydrocholesterol + NADH + H+ (R01451, EC 1.3.1.21). Catalysed by 7-dehydrocholesterol reductase: dhcr7 (132898762). Alternatively: Cholesterol + NADP+ <=> 7-Dehydrocholesterol + NADPH + H+ (R01456, EC 1.3.1.21). Catalysed by 7-dehydrocholesterol reductase: dhcr7.

Reaction sequence 2
Step 1: 7-Dehydrocholesterol => Vitamin D3. 7-Dehydrocholesterol + hn <=> Vitamin D3 (R03311). Non-enzymatic.
Step 2: Vitamin D3 => Calcidiol. Calcidiol + [Oxidized NADPH---hemoprotein reductase] + H2O <=> Vitamin D3 + [Reduced NADPH---hemoprotein reductase] + Oxygen (R03611, EC 1.14.14.24). Catalysed by vitamin D 25-hydroxylase: cyp2r1 (132899770).
Step 3: Calcidiol => Calcitriol. Calcidiol + 2 Reduced adrenal ferredoxin + 2 H+ + Oxygen <=> Calcitriol + Oxidized adrenal ferredoxin + H2O (R03610, EC 1.14.15.18). Catalysed by calcidiol 1-monooxygenase (25-hydroxyvitamin D3 1alpha-hydroxylase): cyp27b1 (132874620).

Further reactions
  Obtusifoliol => 4alpha-Methyl-5alpha-ergosta-8,14,24(28)-trien-3beta-ol. Obtusifoliol + 3 [Reduced NADPH---hemoprotein reductase] + 3 Oxygen <=> 4alpha-Methyl-5alpha-ergosta-8,14,24(28)-trien-3beta-ol + Formate + 3 [Oxidized NADPH---hemoprotein reductase] + 4 H2O (R05731, EC 1.14.14.154). Catalysed by sterol 14alpha-demethylase: cyp51a1.
  4alpha-Methyl-5alpha-ergosta-8,14,24(28)-trien-3beta-ol => 4alpha-Methylfecosterol. 4alpha-Methyl-5alpha-ergosta-8,14,24(28)-trien-3beta-ol + NADPH + H+ <=> 4alpha-Methylfecosterol + NADP+ (R07483, EC 1.3.1.70). Catalysed by Delta14-sterol reductase: tm7sf2.
  4alpha-Methylfecosterol <=> 24-Methylenelophenol (R07484, EC 5.3.3.5). Catalysed by cholestenol Delta-isomerase: ebp.
  Delta7-Avenasterol => 5-Dehydroavenasterol. Delta7-Avenasterol + 2 Ferrocytochrome b5 + Oxygen + 2 H+ <=> 5-Dehydroavenasterol + 2 Ferricytochrome b5 + 2 H2O (R07486, EC 1.14.19.20). Catalysed by Delta7-sterol 5-desaturase: sc5d.
  5-Dehydroavenasterol <=> Isofucosterol (R07487, EC 1.3.1.21). Catalysed by 7-dehydrocholesterol reductase: dhcr7.
  Isofucosterol => beta-Sitosterol. Isofucosterol + NADPH + H+ <=> beta-Sitosterol + NADP+ (R07488, EC 1.3.1.-). Catalysed by Delta24-sterol reductase: dhcr24.
  Episterol => 5-Dehydroepisterol. Episterol + 2 Ferrocytochrome b5 + Oxygen + 2 H+ <=> 5-Dehydroepisterol + 2 Ferricytochrome b5 + 2 H2O (R07491, EC 1.14.19.20). Catalysed by Delta7-sterol 5-desaturase: sc5d.
  5-Dehydroepisterol <=> 24-Methylenecholesterol (R07492, EC 1.3.1.21). Catalysed by 7-dehydrocholesterol reductase: dhcr7.
  24-Methylenecholesterol => Campesterol. 24-Methylenecholesterol + NADPH + H+ <=> Campesterol + NADP+ (R07493, EC 1.3.1.-). Catalysed by Delta24-sterol reductase: dhcr24.
  Episterol => 5,7,24(28)-Ergostatrienol. Episterol + 2 Ferrocytochrome b5 + Oxygen + 2 H+ <=> 5,7,24(28)-Ergostatrienol + 2 Ferricytochrome b5 + 2 H2O (R07505). Catalysed by Delta7-sterol 5-desaturase: sc5d.
  24-Methylenecholesterol => 24-epi-Campesterol. 24-Methylenecholesterol + NADPH + H+ <=> 24-epi-Campesterol + NADP+ (R11096, EC 1.3.1.-). Catalysed by Delta24-sterol reductase: dhcr24.
  Lanosterol <=> 24,25-Dihydrolanosterol. Lanosterol + NADPH + H+ <=> 24,25-Dihydrolanosterol + NADP+ (R03689, EC 1.3.1.72). Catalysed by Delta24-sterol reductase: dhcr24.
  Lanosterol => 4,4-Dimethyl-5alpha-cholesta-8,14,24-trien-3beta-ol. Lanosterol + 6 Reduced ferredoxin + 6 H+ + 3 Oxygen <=> 4,4-Dimethyl-5alpha-cholesta-8,14,24-trien-3beta-ol + Formate + 6 Oxidized ferredoxin + 4 H2O (R12323, EC 1.14.15.36). Catalysed by sterol 14alpha-demethylase: cyp51a1.
  14-Demethyllanosterol <=> 4,4-Dimethyl-5alpha-cholesta-8-en-3beta-ol. 14-Demethyllanosterol + NADPH + H+ <=> 4,4-Dimethyl-5alpha-cholesta-8-en-3beta-ol + NADP+ (R07499, EC 1.3.1.72). Catalysed by Delta24-sterol reductase: dhcr24.
  Zymosterol <=> 5alpha-Cholesta-7,24-dien-3beta-ol (R04804, EC 5.3.3.5). Catalysed by cholestenol Delta-isomerase: ebp.
  7-Dehydrodesmosterol <=> 7-Dehydrocholesterol. 7-Dehydrodesmosterol + NADPH + H+ <=> 7-Dehydrocholesterol + NADP+ (R07507, EC 1.3.1.72). Catalysed by Delta24-sterol reductase: dhcr24.
  Lathosterol <=> 5alpha-Cholesta-7,24-dien-3beta-ol. Lathosterol + NADP+ <=> 5alpha-Cholesta-7,24-dien-3beta-ol + NADPH + H+ (R05703, EC 1.3.1.72). Catalysed by Delta24-sterol reductase: dhcr24.
  Cholesterol <=> Desmosterol. Cholesterol + NADP+ <=> Desmosterol + H+ + NADPH (R01457, EC 1.3.1.72). Catalysed by Delta24-sterol reductase: dhcr24.
  Cholesterol <=> Cholesterol ester. Acyl-CoA + Cholesterol <=> CoA + Cholesterol ester (R01461, EC 2.3.1.26). Catalysed by sterol O-acyltransferase: soat1 (132893466).
  Cholesterol ester => Cholesterol. Cholesterol ester + H2O <=> Cholesterol + Fatty acid (R01462, EC 3.1.1.13). Catalysed by lysosomal acid lipase/cholesteryl ester hydrolase: lipf (132898268); bile salt-stimulated lipase: cel.2 (132895774).
  Calcidiol => Secalciferol. Calcidiol + 2 Reduced adrenal ferredoxin + 2 H+ + Oxygen <=> Secalciferol + 2 Oxidized adrenal ferredoxin + H2O (R09516, EC 1.14.15.16). Catalysed by vitamin D3 24-hydroxylase: cyp24a1 (132884410).
  Calcitriol => Calcitetrol. Calcitriol + 2 Reduced adrenal ferredoxin + 2 H+ + Oxygen <=> Calcitetrol + 2 Oxidized adrenal ferredoxin + H2O (R09515, EC 1.14.15.16). Catalysed by vitamin D3 24-hydroxylase: cyp24a1.

Name of this pathway: Steroid biosynthesis - Neoarius graeffei (lesser salmon catfish)
KEGG pathway ngra00100
Class: Metabolism > Lipid metabolism

Modules complete in this genome
  Cholecalciferol biosynthesis (M00103)
  Cholesterol biosynthesis, FPP => cholesterol (M00101)
